Secondary metabolism

Organism: Oryza meyeriana var. granulata
Source: Plant Reactome R-OGR-2744344; GO: secondary metabolite biosynthetic process (GO:0044550)

Inferred computationally, by protein orthology, from the curated rice pathway; names of forms and residue numbers follow that pathway's proteins.

Part of: Metabolism and regulation
Sub-pathways:
- 13-LOX and 13-HPL pathway
- Anthocyanin biosynthesis (delphinidin 3-O-glucoside)
- Anthocyanin biosynthesis (pelargonidin 3-O-glucoside, cyanidin 3-O-glucoside)
- Capsidiol biosynthesis
- Carotenoid biosynthesis
- Coumarin biosynthesis (via 2-coumarate)
- Crocetin biosynthesis
- Divinyl ether biosynthesis II (13-LOX)
- Ent-kaurene biosynthesis
- Flavonoid biosynthesis
- Galactosylcyclitol biosynthesis
- Gentiodelphin biosynthesis
- Geranylgeranyldiphosphate biosynthesis II (plastidic)
- Hydroxycinnamic acid serotonin amides biosynthesis
- Kievitone biosynthesis
- Lactucaxanthin biosynthesis
- Leucodelphinidin biosynthesis
- Leucopelargonidin and leucocyanidin biosynthesis
- Linear furanocoumarin biosynthesis
- Mevalonate pathway
- Momilactone biosynthesis
- Monoterpene biosynthesis
- Myo-inositol biosynthesis
- Oleoresin monoterpene volatiles biosynthesis
- Oleoresin sesquiterpene volatiles biosynthesis
- Oryzalexin A-F biosynthesis
- Oryzalexin S biosynthesis
- Oryzalide A biosynthesis
- Phenylpropanoid biosynthesis, initial reactions
- Phenylpropanoid biosynthesis
- Phytic acid biosynthesis
- Phytyl-PP biosynthesis
- Pinobanksin biosynthesis
- Polyisoprenoid biosynthesis
- Resveratrol biosynthesis
- Salicylate biosynthesis
- Secologanin and strictosidine biosynthesis
- Sterol biosynthesis
- Suberin biosynthesis
- Tricin biosynthesis
- UDP-N-acetylgalactosamine biosynthesis
- Wighteone and luteone biosynthesis

Genes (sub-pathways included) (448): GrLcomp100147_c0_seq1, GrLcomp100432_c0_seq1, GrLcomp100746_c0_seq1, GrLcomp100746_c0_seq2, GrLcomp101202_c0_seq1, GrLcomp101202_c0_seq3, GrLcomp101202_c0_seq5, GrLcomp101281_c0_seq1, GrLcomp101583_c0_seq1, GrLcomp101583_c0_seq2, GrLcomp101583_c0_seq3, GrLcomp101583_c0_seq4, GrLcomp101635_c0_seq2, GrLcomp101665_c0_seq1, GrLcomp101665_c0_seq2, GrLcomp101665_c0_seq3, GrLcomp101719_c0_seq1, GrLcomp101842_c0_seq2, GrLcomp102157_c0_seq1, GrLcomp102162_c0_seq1, GrLcomp102165_c0_seq1, GrLcomp102328_c0_seq1, GrLcomp102328_c0_seq2, GrLcomp102531_c0_seq1, GrLcomp102633_c0_seq1, GrLcomp102633_c0_seq2, GrLcomp102633_c0_seq3, GrLcomp102633_c0_seq4, GrLcomp102701_c0_seq1, GrLcomp103055_c0_seq11, GrLcomp103055_c0_seq12, GrLcomp103055_c0_seq15, GrLcomp103055_c0_seq16, GrLcomp103055_c0_seq17, GrLcomp103055_c0_seq2, GrLcomp103055_c0_seq21, GrLcomp103055_c0_seq23, GrLcomp103055_c0_seq24, GrLcomp103055_c0_seq25, GrLcomp103055_c0_seq26, GrLcomp103055_c0_seq27, GrLcomp103055_c0_seq31, GrLcomp103055_c0_seq39, GrLcomp103055_c0_seq41, GrLcomp103055_c0_seq6, GrLcomp103055_c0_seq7, GrLcomp103346_c0_seq1, GrLcomp103346_c0_seq2, GrLcomp103424_c0_seq1, GrLcomp103546_c0_seq1, GrLcomp103546_c0_seq10, GrLcomp103546_c0_seq11, GrLcomp103546_c0_seq12, GrLcomp103546_c0_seq15, GrLcomp103546_c0_seq16, GrLcomp103546_c0_seq2, GrLcomp103546_c0_seq3, GrLcomp103546_c0_seq4, GrLcomp103546_c0_seq5, GrLcomp103546_c0_seq6, GrLcomp103546_c0_seq7, GrLcomp103546_c0_seq8, GrLcomp103546_c0_seq9, GrLcomp103560_c0_seq2, GrLcomp103700_c0_seq1, GrLcomp103700_c0_seq2, GrLcomp104195_c0_seq1, GrLcomp104195_c0_seq2, GrLcomp104272_c1_seq26, GrLcomp104272_c1_seq28, GrLcomp104272_c1_seq29, GrLcomp104272_c1_seq31, GrLcomp104272_c1_seq32, GrLcomp104272_c1_seq34, GrLcomp104272_c1_seq35, GrLcomp104272_c1_seq36, GrLcomp104272_c1_seq37, GrLcomp104272_c1_seq41, GrLcomp104272_c1_seq42, GrLcomp104272_c1_seq47, GrLcomp104272_c1_seq48, GrLcomp104272_c1_seq49, GrLcomp104272_c1_seq51, GrLcomp104272_c1_seq52, GrLcomp104272_c1_seq53, GrLcomp104272_c1_seq54, GrLcomp104272_c1_seq55, GrLcomp104272_c1_seq56, GrLcomp104272_c1_seq57, GrLcomp104272_c1_seq58, GrLcomp104272_c1_seq59, GrLcomp104272_c1_seq61, GrLcomp104272_c1_seq62, GrLcomp104511_c0_seq1, GrLcomp104511_c0_seq2, GrLcomp104511_c0_seq3, GrLcomp104614_c0_seq1, GrLcomp104861_c0_seq1, GrLcomp104861_c0_seq2, GrLcomp104861_c0_seq3, GrLcomp104900_c0_seq2, GrLcomp105051_c0_seq1, GrLcomp105092_c0_seq1, GrLcomp105092_c0_seq3, GrLcomp105242_c0_seq1, GrLcomp105658_c1_seq1, GrLcomp105658_c1_seq11, GrLcomp105658_c1_seq12, GrLcomp105658_c1_seq15, GrLcomp105658_c1_seq2, GrLcomp105658_c1_seq3, GrLcomp105658_c1_seq4, GrLcomp105658_c1_seq5, GrLcomp105658_c1_seq6, GrLcomp105658_c1_seq7, GrLcomp105658_c1_seq8, GrLcomp105790_c0_seq1, GrLcomp105823_c0_seq1, GrLcomp105888_c0_seq1, GrLcomp105888_c0_seq2, GrLcomp105977_c1_seq1, GrLcomp105977_c1_seq2, GrLcomp106192_c0_seq1, GrLcomp106264_c0_seq1, GrLcomp106264_c0_seq2, GrLcomp106264_c0_seq3, GrLcomp106264_c0_seq4, GrLcomp106387_c0_seq1, GrLcomp106397_c0_seq1, GrLcomp106479_c0_seq1, GrLcomp106479_c0_seq2, GrLcomp106491_c0_seq1, GrLcomp106576_c0_seq4, GrLcomp106576_c0_seq8, GrLcomp106687_c0_seq1, GrLcomp106687_c0_seq2, GrLcomp106884_c0_seq1, GrLcomp106943_c0_seq1, GrLcomp106943_c0_seq2, GrLcomp106943_c0_seq3, GrLcomp106943_c0_seq4, GrLcomp106980_c0_seq10, GrLcomp106980_c0_seq11, GrLcomp106980_c0_seq14, GrLcomp106980_c0_seq16, GrLcomp106980_c0_seq17, GrLcomp106980_c0_seq19, GrLcomp106980_c0_seq21, GrLcomp106980_c0_seq22, GrLcomp106980_c0_seq26, GrLcomp106980_c0_seq28, GrLcomp106980_c0_seq3, GrLcomp106980_c0_seq33, GrLcomp106980_c0_seq35, GrLcomp106980_c0_seq5, GrLcomp106980_c0_seq6, GrLcomp106980_c0_seq8, GrLcomp107152_c1_seq1, GrLcomp107152_c1_seq2, GrLcomp107312_c1_seq2, GrLcomp107312_c1_seq3, GrLcomp107404_c0_seq1, GrLcomp107404_c0_seq2, GrLcomp107961_c0_seq1, GrLcomp107961_c0_seq2, GrLcomp108297_c0_seq5, GrLcomp108297_c0_seq8, GrLcomp108352_c0_seq1, GrLcomp108352_c0_seq2, GrLcomp108352_c0_seq3, GrLcomp108352_c0_seq4, GrLcomp108352_c0_seq5, GrLcomp108352_c0_seq6, GrLcomp108421_c0_seq1, GrLcomp108421_c0_seq2, GrLcomp108421_c0_seq3, GrLcomp108656_c0_seq1, GrLcomp108816_c1_seq1, GrLcomp108816_c1_seq10, GrLcomp108816_c1_seq11, GrLcomp108816_c1_seq12, GrLcomp108816_c1_seq13, GrLcomp108816_c1_seq14, GrLcomp108816_c1_seq15, GrLcomp108816_c1_seq16, GrLcomp108816_c1_seq17, GrLcomp108816_c1_seq18, GrLcomp108816_c1_seq19, GrLcomp108816_c1_seq2, GrLcomp108816_c1_seq20, GrLcomp108816_c1_seq3, GrLcomp108816_c1_seq4, GrLcomp108816_c1_seq5, GrLcomp108816_c1_seq6, GrLcomp108816_c1_seq7, GrLcomp108816_c1_seq8, GrLcomp108816_c1_seq9, GrLcomp108817_c0_seq1, GrLcomp108879_c1_seq1, GrLcomp108879_c1_seq2, GrLcomp108879_c1_seq3, GrLcomp109026_c0_seq1, GrLcomp109026_c0_seq2, GrLcomp109026_c0_seq3, GrLcomp109026_c0_seq4, GrLcomp109026_c0_seq5, GrLcomp109026_c0_seq6, GrLcomp109026_c0_seq7, GrLcomp109026_c0_seq8, GrLcomp109089_c0_seq1, GrLcomp109089_c0_seq10, GrLcomp109089_c0_seq11, GrLcomp109089_c0_seq12, GrLcomp109089_c0_seq13, GrLcomp109089_c0_seq14, GrLcomp109089_c0_seq15, GrLcomp109089_c0_seq16, GrLcomp109089_c0_seq18, GrLcomp109089_c0_seq2, GrLcomp109089_c0_seq7, GrLcomp109089_c0_seq8, GrLcomp109089_c0_seq9, GrLcomp109198_c0_seq1, GrLcomp109198_c0_seq2, GrLcomp109214_c0_seq1, GrLcomp109214_c0_seq10, GrLcomp109214_c0_seq2, GrLcomp109214_c0_seq3, GrLcomp109214_c0_seq4, GrLcomp109214_c0_seq5, GrLcomp109214_c0_seq6, GrLcomp109214_c0_seq8, GrLcomp109214_c0_seq9, GrLcomp109346_c0_seq1, GrLcomp109346_c0_seq2, GrLcomp109346_c0_seq4, GrLcomp109346_c0_seq5, GrLcomp109638_c0_seq1, GrLcomp109638_c0_seq2, GrLcomp109638_c0_seq3, GrLcomp109638_c0_seq4, GrLcomp109727_c1_seq19, GrLcomp109727_c1_seq34, GrLcomp109796_c0_seq10, GrLcomp109796_c0_seq11, GrLcomp109796_c0_seq15, GrLcomp109796_c0_seq2, GrLcomp109796_c0_seq4, GrLcomp109796_c0_seq6, GrLcomp109796_c0_seq7, GrLcomp109796_c0_seq8, GrLcomp109796_c0_seq9, GrLcomp109887_c0_seq2, GrLcomp109950_c1_seq1, GrLcomp109950_c1_seq2, GrLcomp110007_c0_seq1, GrLcomp110007_c0_seq2, GrLcomp110007_c0_seq5, GrLcomp115537_c0_seq1, GrLcomp124167_c0_seq1, GrLcomp12731_c0_seq1, GrLcomp147131_c0_seq1, GrLcomp155940_c0_seq1, GrLcomp158034_c0_seq1, GrLcomp161070_c0_seq1, GrLcomp17075_c0_seq1, GrLcomp1893028_c0_seq1, GrLcomp21787_c0_seq1, GrLcomp29544_c0_seq1, GrLcomp29579_c0_seq1, GrLcomp30914_c0_seq1, GrLcomp31075_c0_seq1, GrLcomp34778_c0_seq1, GrLcomp3604_c0_seq1, GrLcomp40566_c0_seq1, GrLcomp41336_c0_seq1, GrLcomp47200_c0_seq1, GrLcomp4835389_c0_seq1, GrLcomp48790_c0_seq1, GrLcomp5002254_c0_seq1, GrLcomp53854_c0_seq1, GrLcomp53854_c0_seq2, GrLcomp54514_c0_seq1, GrLcomp57578_c0_seq1, GrLcomp58001_c0_seq1, GrLcomp59274_c0_seq1, GrLcomp59289_c0_seq1, GrLcomp62988_c0_seq1, GrLcomp62988_c0_seq2, GrLcomp65452_c0_seq1, GrLcomp65452_c0_seq2, GrLcomp69005_c0_seq1, GrLcomp694319_c0_seq1, GrLcomp70237_c0_seq1, GrLcomp70460_c0_seq1, GrLcomp71651_c0_seq1, GrLcomp75937_c0_seq1, GrLcomp75937_c0_seq2, GrLcomp75937_c0_seq3, GrLcomp75937_c0_seq4, GrLcomp75948_c0_seq1, GrLcomp76282_c0_seq1, GrLcomp76282_c0_seq2, GrLcomp76282_c0_seq3, GrLcomp76554_c0_seq1, GrLcomp76972_c0_seq1, GrLcomp77004_c0_seq1, GrLcomp77004_c0_seq2, GrLcomp77210_c0_seq1, GrLcomp77581_c0_seq1, GrLcomp77679_c0_seq1, GrLcomp77679_c0_seq2, GrLcomp77750_c0_seq1, GrLcomp77750_c0_seq2, GrLcomp78616_c1_seq1, GrLcomp78682_c0_seq1, GrLcomp78951_c0_seq1, GrLcomp78953_c0_seq1, GrLcomp79171_c0_seq1, GrLcomp80362_c0_seq1, GrLcomp80666_c0_seq1, GrLcomp80678_c0_seq1, GrLcomp81304_c0_seq1, GrLcomp82430_c0_seq1, GrLcomp82514_c0_seq1, GrLcomp82629_c0_seq1, GrLcomp83033_c0_seq1, GrLcomp83033_c0_seq2, GrLcomp83140_c0_seq1, GrLcomp83140_c0_seq2, GrLcomp83140_c0_seq3, GrLcomp83464_c1_seq1, GrLcomp83914_c0_seq1, GrLcomp84007_c0_seq1, GrLcomp85145_c0_seq1, GrLcomp85445_c0_seq1, GrLcomp85445_c0_seq2, GrLcomp85803_c1_seq2, GrLcomp85803_c1_seq5, GrLcomp86625_c0_seq1, GrLcomp86625_c0_seq2, GrLcomp86779_c0_seq1, GrLcomp86779_c0_seq2, GrLcomp86779_c0_seq3, GrLcomp86779_c0_seq4, GrLcomp87213_c0_seq1, GrLcomp87282_c0_seq1, GrLcomp87282_c0_seq2, GrLcomp87798_c0_seq1, GrLcomp87841_c0_seq1, GrLcomp88010_c0_seq1, GrLcomp88010_c0_seq2, GrLcomp88010_c0_seq3, GrLcomp88761_c0_seq2, GrLcomp88761_c0_seq5, GrLcomp88952_c0_seq1, GrLcomp89123_c0_seq1, GrLcomp89446_c0_seq1, GrLcomp89717_c0_seq1, GrLcomp89783_c0_seq1, GrLcomp89783_c0_seq2, GrLcomp89783_c0_seq3, GrLcomp89783_c0_seq4, GrLcomp89783_c0_seq5, GrLcomp89783_c0_seq6, GrLcomp90472_c0_seq1, GrLcomp91109_c0_seq1, GrLcomp91112_c0_seq1, GrLcomp91112_c0_seq2, GrLcomp91112_c0_seq3, GrLcomp91185_c0_seq1, GrLcomp91185_c0_seq10, GrLcomp91185_c0_seq11, GrLcomp91185_c0_seq13, GrLcomp91185_c0_seq14, GrLcomp91185_c0_seq2, GrLcomp91185_c0_seq3, GrLcomp91185_c0_seq4, GrLcomp91185_c0_seq6, GrLcomp91185_c0_seq7, GrLcomp91185_c0_seq8, GrLcomp91185_c0_seq9, GrLcomp91381_c0_seq1, GrLcomp91511_c0_seq1, GrLcomp91511_c0_seq2, GrLcomp92129_c0_seq1, GrLcomp92298_c0_seq1, GrLcomp92298_c0_seq2, GrLcomp92298_c0_seq3, GrLcomp93242_c0_seq1, GrLcomp94541_c0_seq1, GrLcomp94541_c0_seq2, GrLcomp94541_c0_seq3, GrLcomp94749_c0_seq1, GrLcomp94749_c0_seq2, GrLcomp94749_c0_seq3, GrLcomp94749_c0_seq4, GrLcomp94810_c1_seq2, GrLcomp94810_c1_seq4, GrLcomp94911_c0_seq1, GrLcomp94911_c0_seq2, GrLcomp94911_c0_seq3, GrLcomp94911_c0_seq4, GrLcomp94911_c0_seq5, GrLcomp94911_c0_seq6, GrLcomp94911_c0_seq7, GrLcomp94911_c0_seq8, GrLcomp95153_c0_seq4, GrLcomp95153_c0_seq5, GrLcomp95153_c0_seq6, GrLcomp95162_c0_seq1, GrLcomp95162_c0_seq2, GrLcomp95467_c0_seq2, GrLcomp95467_c0_seq3, GrLcomp95467_c0_seq4, GrLcomp95467_c0_seq6, GrLcomp95467_c0_seq7, GrLcomp95467_c0_seq8, GrLcomp95567_c0_seq1, GrLcomp95742_c0_seq1, GrLcomp95897_c0_seq1, GrLcomp96064_c0_seq1, GrLcomp96343_c0_seq1, GrLcomp96584_c0_seq1, GrLcomp96876_c0_seq1, GrLcomp96899_c0_seq1, GrLcomp97408_c0_seq1, GrLcomp97591_c0_seq1, GrLcomp97591_c0_seq2, GrLcomp97626_c0_seq1, GrLcomp98041_c0_seq1, GrLcomp98441_c0_seq1, GrLcomp98441_c0_seq2, GrLcomp98537_c0_seq1, GrLcomp98712_c0_seq1, GrLcomp98864_c0_seq1, GrLcomp98920_c0_seq1, GrLcomp98920_c0_seq2, GrLcomp98920_c0_seq3, GrLcomp98920_c0_seq4, GrLcomp99064_c0_seq1, GrLcomp99064_c0_seq2, GrLcomp99064_c0_seq3, GrLcomp99333_c0_seq1, GrLcomp99333_c0_seq2, GrLcomp99333_c0_seq3, GrLcomp99333_c0_seq4, GrLcomp99351_c0_seq1